# Autophagy - animal - Scylla paramamosain (green mud crab)
KEGG pathway sprm04140
Organism: Scylla paramamosain (green mud crab) (Eukaryotes > Animals > other Arthropods > Crustaceans)
Projected from a reference pathway through KEGG orthologs, so not all of it need apply to this organism.
Only part of this genome's gene assignments is listed here.
Class: Cellular Processes > Transport and catabolism

[Interactions and regulation (reference wiring, genes placed by orthology)]
135111855 [INS] indirectly activates Ras85D/Ras64B/135092535 [MRAS].
Ras85D/Ras64B/135092535 [MRAS] indirectly activates Pdk1.
Pdk1 activates Akt by phosphorylation.
Akt inhibits 135115843 [TSC2] by phosphorylation.
135115843 [TSC2] inhibits Rheb.
Rheb activates the complex of Tor + Lst8.
The complex of Tor + Lst8 activates Tap42 and 135112623 [RPS6KB].
The complex of Tor + Lst8 inhibits Atg1 and 135094561 [ATG13] by phosphorylation.
Tap42 activates mts.
mts inhibits Atg1 by dephosphorylation.
Atg1 activates 135114127 [ATG2], 135098453 [RB1CC1], 135094561 [ATG13] and Atg6 by phosphorylation.
Atg1 activates Atg14.
Atg1 binds Atg101.
135094561 [ATG13] activates Atg9, Atg14 and Tango5.
135094561 [ATG13] binds 135098453 [RB1CC1] and Atg101.
135098453 [RB1CC1] activates Atg16.
Tango5 activates Atg6.
Atg6 activates 135099927 [NRBF2] and Pi3K59F.
135099927 [NRBF2] activates Pi3K59F.
Pi3K59F activates 1-Phosphatidyl-D-myo-inositol by phosphorylation.
Atg14 activates 135099927 [NRBF2].
Atg14 binds Atg6.
135114127 [ATG2] binds Atg18a/135108417 [WDR45].
Atg18a/135108417 [WDR45] activates Atg16.
Pi3K21B activates Phosphatidylinositol-3,4,5-trisphosphate by phosphorylation.
Phosphatidylinositol-3,4,5-trisphosphate activates Pdk1.
135113069 [PTEN] inhibits Phosphatidylinositol-3,4,5-trisphosphate by dephosphorylation.
Dsor1 activates rl by phosphorylation.
rl activates 135115843 [TSC2] by phosphorylation.
Rab8 binds GDP.
Rab8 binds GTP.
The complex of RagA-B + RagC-D activates the complex of Tor + Lst8.
Lst8 binds Tor.
Lkb1 activates AMPKalpha by phosphorylation.
AMPKalpha activates 135115843 [TSC2] by phosphorylation.
135089642 [CAMKK2] activates AMPKalpha by phosphorylation.
135108482 [MAP3K7] activates AMPKalpha by phosphorylation.
Pka-C1 inhibits AMPKalpha, Atg1 and 135094561 [ATG13] by phosphorylation.
Itpr inhibits Atg6.
135092485 [TRAF6] activates Atg1 by ubiquitination.
TP53INP activates Tango5.
EndoB activates Uvrag and Atg9.
Uvrag indirectly inhibits Atg14.
Uvrag activates Rubicon and Atg6.
Rubicon indirectly inhibits Pi3K59F.
Ire1 indirectly activates bsk.
135100472 [EIF2AK4] activates eIF2alpha by phosphorylation.
135111998 [DAPK] activates Atg6 by phosphorylation.
Vps15 activates Pi3K59F.
135088676 [MTMR3_4] inhibits 1-Phosphatidyl-1D-myo-inositol 3-phosphate by dephosphorylation.
1-Phosphatidyl-1D-myo-inositol 3-phosphate activates Atg18a/135108417 [WDR45] and 135107983 [ZFYVE1].
EDTP inhibits 1-Phosphatidyl-1D-myo-inositol 3-phosphate by dephosphorylation.
Atg7 activates Atg12.
Atg12 binds Atg5.
Atg10 activates Atg12.
Atg16 binds the complex of Atg5 + Atg12.
135091865 [RAB33B] activates Atg16.
bchs/135104290 [OPTN] binds RpL40/RpS27A/135106610 [UBB_C].
Ykt6 binds Snap29.
Snap29 binds 135108423 [STX7].
Epg5 binds Rab7.
Plekhm1 binds Rab7.
Vps11 group (Vps11, Vps16A, dor, car, Vps39, lt) binds Rab7.
Grasp65 binds 135104361 [LAMP1_2].

[Genes]
Pi3K59F (135106469): phosphatidylinositol 3-kinase [K00914; EC 2.7.1.137]
135113069: phosphatidylinositol-3,4,5-trisphosphate 3-phosphatase and dual-specificity protein phosphatase PTEN [K01110; EC 3.1.3.16, 3.1.3.48, 3.1.3.67]
CtsB (135096555): cathepsin B [K01363; EC 3.4.22.1]
Pi3K21B (135108159): phosphoinositide-3-kinase regulatory subunit alpha/beta/delta [K02649]
RpL40 (135108484): ubiquitin-large subunit ribosomal protein L40e [K02927]
RpS27A (135112570): ubiquitin-small subunit ribosomal protein S27Ae [K02977]
135092485: TNF receptor-associated factor 6 [K03175; EC 2.3.2.27]
eIF2alpha (135092513): translation initiation factor 2 subunit 1 [K03237]
Pka-C1 (135112352): protein kinase A [K04345; EC 2.7.11.11]
Dsor1 (135105727): mitogen-activated protein kinase kinase 1 [K04368; EC 2.7.12.2]
rl (135108514): mitogen-activated protein kinase 1/3 [K04371; EC 2.7.11.24]
mts (135091835): serine/threonine-protein phosphatase 2A catalytic subunit [K04382; EC 3.1.3.16]
135108482: mitogen-activated protein kinase kinase kinase 7 [K04427; EC 2.7.11.25]
bsk (135103725): mitogen-activated protein kinase 8/9/10 (c-Jun N-terminal kinase) [K04440; EC 2.7.11.24]
Akt (135106742): RAC serine/threonine-protein kinase [K04456; EC 2.7.11.1]
135111855: insulin [K04526]
135112623: ribosomal protein S6 kinase beta [K04688; EC 2.7.11.1]
Itpr (135108414): inositol 1,4,5-triphosphate receptor type 1 [K04958]
IKKepsilon (135113715): TANK-binding kinase 1 [K05410; EC 2.7.11.10]
Pdk1 (135096091): 3-phosphoinositide dependent protein kinase-1 [K06276; EC 2.7.11.1]
135104361: lysosomal-associated membrane protein 1/2 [K06528]
AMPKalpha (135101380): 5'-AMP-activated protein kinase, catalytic alpha subunit [K07198; EC 2.7.11.31]
Tor (135109915): serine/threonine-protein kinase mTOR [K07203; EC 2.7.11.1]
135115843: tuberous sclerosis 2 [K07207]
Rheb (135110493): Ras homolog enriched in brain [K07208]
Lkb1 (135104880): serine/threonine-protein kinase 11 [K07298; EC 2.7.11.1]
135089642: calcium/calmodulin-dependent protein kinase kinase 2 [K07359; EC 2.7.11.17]
Ras85D (135110232): GTPase KRas [K07827]
Ras64B (135111270): Ras-related protein R-Ras2 [K07830]
135092535: Ras-related protein M-Ras [K07831]
135111764: Ras-related protein Rab-1A [K07874]
Rab7 (135096568): Ras-related protein Rab-7A [K07897; EC 3.6.5.2]
Rab8 (135091317): Ras-related protein Rab-8A [K07901]
135091865: Ras-related protein Rab-33B [K07920]
Lst8 (135109229): target of rapamycin complex subunit LST8 [K08266]
135093649: hypoxia-inducible factor 1 alpha [K08268]
Atg1 (135100016): serine/threonine-protein kinase ULK2 [K08269; EC 2.7.11.1]
135094561: autophagy-related protein 13 [K08331]
Vps15 (135110913): phosphoinositide-3-kinase, regulatory subunit 4 [K08333; EC 2.7.11.1]
Atg6 (135111757): beclin [K08334]
Atg12 (135104934): ubiquitin-like protein ATG12 [K08336]
Atg7 (135103370): ubiquitin-like modifier-activating enzyme ATG7 [K08337]
Atg5 (135108179): autophagy-related protein 5 [K08339]
135108423: syntaxin 7 [K08488]
Snap29 (135100744): synaptosomal-associated protein 29 [K08509]
Ykt6 (135108022): synaptobrevin homolog YKT6 [K08516]
135106610: ubiquitin B/C [K08770]
135111998: death-associated protein kinase [K08803; EC 2.7.11.1]
Ire1 (135111720): serine/threonine-protein kinase/endoribonuclease IRE1 [K08852; EC 2.7.11.1, 3.1.26.-]
EndoB (135101554): endophilin-B1 [K11248]
RagA-B (135100829): Ras-related GTP-binding protein A/B [K16185]
RagC-D (135094413): Ras-related GTP-binding protein C/D [K16186]
135100472: eIF-2-alpha kinase GCN2-like isoform X1 [K16196; EC 2.7.11.1]
135098453: RB1-inducible coiled-coil protein 1 [K17589]
135107983: zinc finger FYVE domain-containing protein 1 [K17603]
Tap42 (135096518): immunoglobulin-binding protein 1 [K17606]
Atg10 (135102225): ubiquitin-like-conjugating enzyme ATG10 [K17888]
Atg14 (135092475): beclin 1-associated autophagy-related key regulator [K17889]
Atg16 (135107355): autophagy-related protein 16-1 [K17890]
135114127: autophagy-related protein 2 [K17906]
Atg9 (135113791): autophagy-related protein 9 [K17907]
Atg18a (135095069): autophagy-related protein 18 [K17908]
135088676: myotubularin-related protein 3/4 [K18082; EC 3.1.3.48, 3.1.3.64, 3.1.3.95]
EDTP (135096294): myotubularin-related protein 14 [K18086; EC 3.1.3.64, 3.1.3.95]
Rubicon (135100660): run domain Beclin-1 interacting and cysteine-rich containing protein [K19330]
Atg101 (135106385): autophagy-related protein 101 [K19730]
135104290: optineurin [K19946]
Vps11 (135089853): vacuolar protein sorting-associated protein 11 [K20179]
Vps16A (135091018): vacuolar protein sorting-associated protein 16 [K20180]
dor (135103740): vacuolar protein sorting-associated protein 18 [K20181]
car (135110544): vacuolar protein sorting-associated protein 33A [K20182]
Vps39 (135109305): Vam6/Vps39-like protein vacuolar protein sorting-associated protein 39 [K20183]
lt (135093765): vacuolar protein sorting-associated protein 41 [K20184]
135099927: nuclear receptor-binding factor 2 [K21246]
TP53INP (135107119): tumor protein p53-inducible nuclear protein 2 [K21247]
Tango5 (135104109): vacuole membrane protein 1 [K21248]
Uvrag (135102681): UV radiation resistance-associated gene protein [K21249]
bchs (135103343): WD repeat and FYVE domain-containing protein 3 [K22262]
135108417: WD repeat domain phosphoinositide-interacting protein 4-like isoform X1 [K22991]
Plekhm1 (135106900): pleckstrin homology domain-containing family M member 1 [K23282]
Epg5 (135107937): ectopic P granules protein 5 [K23883]
Grasp65 (135099971): Golgi reassembly-stacking protein [K26797]
